MapMan bin: Protein homeostasis > protein quality control > Hsp60 chaperone system
Species: Triticum aestivum
Database: MapMan bin assignment (PLAZA 5.0)
Identifier: 19.1.7
Parent bin: Protein homeostasis > protein quality control
Child terms with annotated genes: Protein homeostasis > protein quality control > Hsp60 chaperone system > chaperone (Hsp60) (29); Protein homeostasis > protein quality control > Hsp60 chaperone system > Hsp60-co-chaperone (Hsp20) (9); Protein homeostasis > protein quality control > Hsp60 chaperone system > Hsp60-co-chaperone (Hsp10) (6)

Protein homeostasis > protein quality control > Hsp60 chaperone system > chaperone (Hsp60) (29):
LOC123130010, LOC123146945, LOC123142923, LOC123087457, LOC123113127, LOC123180971, LOC123182817, LOC123131576, TraesCS2D03G0714700, LOC123088118, LOC123122656, LOC123119731, LOC123104849, LOC123123902, LOC123098748, LOC123135384, LOC123088383, LOC123143086, LOC123065123, LOC123045560, LOC123044829, LOC123135383, LOC123093468, LOC123189311, LOC123051176,
LOC123133243, LOC123142717, LOC123166916, LOC123114473

Protein homeostasis > protein quality control > Hsp60 chaperone system > Hsp60-co-chaperone (Hsp20) (9):
LOC123103765 LOC123157211 LOC123165380 LOC123149355 LOC123138530 LOC123145770 LOC123121549 LOC123128637 LOC123111984

Protein homeostasis > protein quality control > Hsp60 chaperone system > Hsp60-co-chaperone (Hsp10) (6):
LOC123052022, LOC123128127, LOC123181642, LOC123187777, LOC123044020, LOC123051896
